A KEGG organism pathway
Organism: Burkholderia pseudomallei 1710b (Prokaryotes > Bacteria > Betaproteobacteria > Burkholderia)
The steps and any description are KEGG's general ones. This genome's genes are matched to them by orthology.

Genes:
bcc1 (BURPS1710b_0725): chitinase [K12373; EC 3.2.1.52]
BURPS1710b_0815: glycosyl hydrolases family protein [K01192; EC 3.2.1.25]
BURPS1710b_A1091: putative deoxyribonuclease [K01158; EC 3.1.22.1]

Name of this pathway: Lysosome - Burkholderia pseudomallei 1710b
KEGG pathway bpm04142
Class: Cellular Processes > Transport and catabolism

Lysosomes are membrane-delimited organelles in animal cells serving as the cell's main digestive compartment to which all sorts of macromolecules are delivered for degradation. They contain more than 40 hydrolases in an acidic environment (pH of about 5). After synthesis in the ER, lysosomal enzymes are decorated with mannose-6-phosphate residues, which are recognized by mannose-6-phosphate receptors in the trans-Golgi network. They are packaged into clathrin-coated vesicles and are transported to late endosomes. Substances for digestion are acquired by the lysosomes via a series of processes including endocytosis, phagocytosis, and autophagy.
